Pyridoxal phosphate biosynthesis in Aureispira CCB-E

Genome GCF_031326345.1 (Bacteroidota); 3 of 8 orthologous groups present.

- pdxA, 4-hydroxy-L-threonine phosphate dehydrogenase PdxA (COG1995; EC 1.1.1.262): QP953_RS26110 (WP_309553392.1, 528 aa)
- pdxJ, Pyridoxine 5'-phosphate synthase PdxJ (COG0854; EC 2.6.99.2): QP953_RS14485 (WP_309551501.1, 242 aa)
- pdxH, Pyridoxine/pyridoxamine 5'-phosphate oxidase (COG0259; EC 1.4.3.5): QP953_RS07845 (WP_081909523.1, 220 aa)
Not found in this genome: PdxB (COG1052), dxs (COG1154), pdxK (COG2240), SNZ1 (COG0214), SNZ2 (COG0311)
